A KEGG organism pathway
Organism: Streptomyces lavendulae subsp. lavendulae (Prokaryotes > Bacteria > Actinomycetota > Streptomyces)
Derived from the reference map by orthology, which does not show that the pathway is active here.

## Genes
  SLAV_22190: 5-formyltetrahydrofolate cyclo-ligase family protein [K01934; EC 6.3.3.2]
  glyA1 (SLAV_12410): Serine hydroxymethyltransferase 2 [K00600; EC 2.1.2.1]
  glyA2 (SLAV_12945): Serine hydroxymethyltransferase [K00600; EC 2.1.2.1]
  glyA3 (SLAV_15290): Serine hydroxymethyltransferase [K00600; EC 2.1.2.1]
  mmuM (SLAV_10230): Homocysteine S-methyltransferase [K00547; EC 2.1.1.10]
  metH1 (SLAV_09140): Methionine synthase [K00548; EC 2.1.1.13]
  metH2 (SLAV_29220): Methionine synthase [K00548; EC 2.1.1.13]
  metH3 (SLAV_40465): Methionine synthase [K00548; EC 2.1.1.13]

Name of this pathway: Folate transport and metabolism - Streptomyces lavendulae subsp. lavendulae
KEGG pathway slx04981
Class: Organismal Systems > Digestive system
